L-homocysteine biosynthesis in Anabaena cylindrica PCC 7122

Class: Amino-acid biosynthesis. Proteins placed by automatic annotation (unreviewed entries).

Sub-pathway: L-homocysteine from S-adenosyl-L-homocysteine
Step 1 of 1: adenosylhomocysteinase (EC 3.13.2.1). Genes: ahcY (Anacy_5093, K9ZNR2)
  S-adenosyl-L-homocysteine + H2O = L-homocysteine + adenosine [RHEA:21708]
